Thiamine diphosphate biosynthesis in Hoskinsella hominis

Class: Cofactor biosynthesis. Proteins placed by automatic annotation (unreviewed entries).

Sub-pathway: 4-methyl-5-(2-phosphoethyl)-thiazole from 5-(2-hydroxyethyl)-4-methylthiazole
Step 1 of 1: hydroxyethylthiazole kinase (EC 2.7.1.50). Genes: thiM (H9Q80_08275, A0A7G9GTY9)
  5-(2-hydroxyethyl)-4-methylthiazole + ATP = 4-methyl-5-(2-phosphooxyethyl)-thiazole + ADP + H(+) [RHEA:24212]

Sub-pathway: thiamine phosphate from 4-amino-2-methyl-5-diphosphomethylpyrimidine and 4-methyl-5-(2-phosphoethyl)-thiazole
Step 1 of 1: thiamine phosphate synthase (EC 2.5.1.3). Genes: thiE (H9Q80_08280, A0A7G9GSY8)
  2-[(2R,5Z)-2-carboxy-4-methylthiazol-5(2H)-ylidene]ethyl phosphate + 4-amino-2-methyl-5-(diphosphooxymethyl)pyrimidine + 2 H(+) = thiamine phosphate + CO2 + diphosphate [RHEA:47844]
  2-(2-carboxy-4-methylthiazol-5-yl)ethyl phosphate + 4-amino-2-methyl-5-(diphosphooxymethyl)pyrimidine + 2 H(+) = thiamine phosphate + CO2 + diphosphate [RHEA:47848]
  4-methyl-5-(2-phosphooxyethyl)-thiazole + 4-amino-2-methyl-5-(diphosphooxymethyl)pyrimidine + H(+) = thiamine phosphate + diphosphate [RHEA:22328]

Not placed at a step:
Member: tRNA uracil 4-sulfurtransferase (EC 2.8.1.4). Genes: thiI (H9Q80_15830, A0A7G9GLL7)
  [ThiI sulfur-carrier protein]-S-sulfanyl-L-cysteine + a uridine in tRNA + 2 reduced [2Fe-2S]-[ferredoxin] + ATP + H(+) = [ThiI sulfur-carrier protein]-L-cysteine + a 4-thiouridine in tRNA + 2 oxidized [2Fe-2S]-[ferredoxin] + AMP + diphosphate [RHEA:24176]
  [ThiS sulfur-carrier protein]-C-terminal Gly-Gly-AMP + S-sulfanyl-L-cysteinyl-[cysteine desulfurase] + AH2 = [ThiS sulfur-carrier protein]-C-terminal-Gly-aminoethanethioate + L-cysteinyl-[cysteine desulfurase] + A + AMP + 2 H(+) [RHEA:43340]
Member: phosphomethylpyrimidine synthase (EC 4.1.99.17). Genes: thiC (H9Q80_10335, A0A7G9GIR0)
  5-amino-1-(5-phospho-beta-D-ribosyl)imidazole + S-adenosyl-L-methionine = 4-amino-2-methyl-5-(phosphooxymethyl)pyrimidine + CO + 5'-deoxyadenosine + formate + L-methionine + 3 H(+) [RHEA:24840]
